Organism: Mycolicibacterium grossiae. Proteins placed by automatic annotation (unreviewed entries).

Member: phosphatidylglycerol--prolipoprotein diacylglyceryl transferase (EC 2.5.1.145). Genes: lgt (BEL07_25975, A0A1E8PY94), lgt (BEL07_06435, A0A1E8Q8L0)
  L-cysteinyl-[prolipoprotein] + a 1,2-diacyl-sn-glycero-3-phospho-(1'-sn-glycerol) = an S-1,2-diacyl-sn-glyceryl-L-cysteinyl-[prolipoprotein] + sn-glycerol 1-phosphate + H(+) [RHEA:56712]

Pathway: lipoprotein biosynthesis (diacylglyceryl transfer) (protein modification) in Mycolicibacterium grossiae.
